UMP biosynthesis via de novo pathway in Cyprinus carpio

Class: Pyrimidine metabolism. Proteins placed by automatic annotation (unreviewed entries).

Sub-pathway: (S)-dihydroorotate from bicarbonate
Step 2 of 3: aspartate carbamoyltransferase (EC 2.1.3.2); carbamoyl-phosphate synthase (glutamine-hydrolyzing) (EC 6.3.5.5); dihydroorotase (EC 3.5.2.3); carbamoyl-phosphate synthase (ammonia) (EC 6.3.4.16); glutaminase (EC 3.5.1.2). Genes: ENSCCRG00010005272.1 (A0A8C1J507), ENSCCRG00010032641.1 (A0A8C1MT15)
  carbamoyl phosphate + L-aspartate = N-carbamoyl-L-aspartate + phosphate + H(+) [RHEA:20013]
  hydrogencarbonate + L-glutamine + 2 ATP + H2O = carbamoyl phosphate + L-glutamate + 2 ADP + phosphate + 2 H(+) [RHEA:18633]
  (S)-dihydroorotate + H2O = N-carbamoyl-L-aspartate + H(+) [RHEA:24296]
  hydrogencarbonate + NH4(+) + 2 ATP = carbamoyl phosphate + 2 ADP + phosphate + 2 H(+) [RHEA:18029]
  L-glutamine + H2O = L-glutamate + NH4(+) [RHEA:15889]

Sub-pathway: orotate from (S)-dihydroorotate (quinone route)
Step 1 of 1: dihydroorotate dehydrogenase (quinone) (EC 1.3.5.2). Genes: dhodh (A0A8C1KLH6)
  (S)-dihydroorotate + a quinone = orotate + a quinol [RHEA:30187]

Sub-pathway: UMP from orotate
Step 2 of 2: orotidine-5'-phosphate decarboxylase (EC 4.1.1.23). Genes: ENSCCRG00010012793.1 (A0A8C1JBF0)
  orotidine 5'-phosphate + H(+) = UMP + CO2 [RHEA:11596]
Step 2 of 2: orotidine-5'-phosphate decarboxylase (EC 4.1.1.23); orotate phosphoribosyltransferase (EC 2.4.2.10). Genes: ENSCCRG00010026250.1 (A0A8C1LJB1)
  orotidine 5'-phosphate + H(+) = UMP + CO2 [RHEA:11596]
  orotidine 5'-phosphate + diphosphate = orotate + 5-phospho-alpha-D-ribose 1-diphosphate [RHEA:10380]
